Organism: Alpinimonas psychrophila. Proteins placed by automatic annotation (unreviewed entries).

Member: cytochrome-c oxidase (EC 7.1.1.9). Genes: FB555_000449 (A0A7W3PNN0)
  4 Fe(II)-[cytochrome c] + O2 + 8 H(+)(in) = 4 Fe(III)-[cytochrome c] + 2 H2O + 4 H(+)(out) [RHEA:11436]

Pathway: oxidative phosphorylation (energy metabolism) in Alpinimonas psychrophila.
